A KEGG organism pathway
Organism: Pseudarthrobacter sulfonivorans (Prokaryotes > Bacteria > Actinomycetota > Pseudarthrobacter)
Derived from the reference map by orthology, which does not show that the pathway is active here.

## Reaction sequence 1 (genes listed for only part of it)
1. Phenylacetic acid => Phenylacetyl-CoA. ATP + Phenylacetic acid + CoA <=> AMP + Diphosphate + Phenylacetyl-CoA (R02539, EC 6.2.1.30). Catalysed by phenylacetate-CoA ligase: AU252_15070.
2. Phenylacetyl-CoA => 2-(1,2-Epoxy-1,2-dihydrophenyl)acetyl-CoA. Phenylacetyl-CoA + Oxygen + NADPH + H+ <=> 2-(1,2-Epoxy-1,2-dihydrophenyl)acetyl-CoA + H2O + NADP+ (R09838, EC 1.14.13.149). Catalysed by ring-1,2-phenylacetyl-CoA epoxidase subunit PaaA: AU252_15420; ring-1,2-phenylacetyl-CoA epoxidase subunit PaaB: AU252_15425; ring-1,2-phenylacetyl-CoA epoxidase subunit PaaC: AU252_15430; ring-1,2-phenylacetyl-CoA epoxidase subunit PaaD: AU252_15435; ring-1,2-phenylacetyl-CoA epoxidase subunit PaaE: AU252_15440.
3. 2-(1,2-Epoxy-1,2-dihydrophenyl)acetyl-CoA => 2-Oxepin-2(3H)-ylideneacetyl-CoA. Reaction R09837. No gene is listed for this step.
4. 2-Oxepin-2(3H)-ylideneacetyl-CoA => 3-Oxo-5,6-dehydrosuberyl-CoA semialdehyde. 2-Oxepin-2(3H)-ylideneacetyl-CoA + H2O <=> 3-Oxo-5,6-dehydrosuberyl-CoA semialdehyde (R09836, EC 3.3.2.12). Catalysed by oxepin-CoA hydrolase / 3-oxo-5,6-dehydrosuberyl-CoA semialdehyde dehydrogenase: AU252_15050.
5. 3-Oxo-5,6-dehydrosuberyl-CoA semialdehyde => 3-Oxo-5,6-dehydrosuberyl-CoA. 3-Oxo-5,6-dehydrosuberyl-CoA semialdehyde + NADP+ + H2O <=> 3-Oxo-5,6-dehydrosuberyl-CoA + NADPH + H+ (R09820, EC 1.2.1.91). Catalysed by oxepin-CoA hydrolase / 3-oxo-5,6-dehydrosuberyl-CoA semialdehyde dehydrogenase: AU252_15050.
6. 3-Oxo-5,6-dehydrosuberyl-CoA => 5-Carboxy-2-pentenoyl-CoA. Reaction R09839. No gene is listed for this step.
7. 5-Carboxy-2-pentenoyl-CoA => (3S)-3-Hydroxyadipyl-CoA. 5-Carboxy-2-pentenoyl-CoA + H2O <=> (3S)-3-Hydroxyadipyl-CoA (R06942, EC 4.2.1.17). Catalysed by enoyl-CoA hydratase: AU252_07800.
8. (3S)-3-Hydroxyadipyl-CoA => 3-Oxoadipyl-CoA. (3S)-3-Hydroxyadipyl-CoA + NAD+ <=> 3-Oxoadipyl-CoA + NADH + H+ (R06941, EC 1.1.1.157). Catalysed by 3-hydroxybutyryl-CoA dehydrogenase: AU252_00320, AU252_20970, AU252_15015.
9. 3-Oxoadipyl-CoA => Succinyl-CoA. Reaction R00829. No gene is listed for this step.

## Reaction sequence 2 (genes listed for only part of it)
1. trans-Cinnamate => cis-3-(3-Carboxyethenyl)-3,5-cyclohexadiene-1,2-diol. trans-Cinnamate + Oxygen + NADH + H+ <=> cis-3-(3-Carboxyethenyl)-3,5-cyclohexadiene-1,2-diol + NAD+ (R06783, EC 1.14.12.19). Catalysed by 3-phenylpropionate/trans-cinnamate dioxygenase ferredoxin reductase component: AU252_03960, AU252_18125; 3-phenylpropionate/trans-cinnamate dioxygenase ferredoxin component: AU252_21915.
2. cis-3-(3-Carboxyethenyl)-3,5-cyclohexadiene-1,2-diol => trans-2,3-Dihydroxycinnamate. Reaction R06785. No gene is listed for this step.
3. From the substrate of step 1: trans-Cinnamate => trans-3-Hydroxycinnamate. Reaction R06781. No gene is listed for this step.
4. trans-3-Hydroxycinnamate => trans-2,3-Dihydroxycinnamate. trans-3-Hydroxycinnamate + Oxygen + NADH + H+ <=> trans-2,3-Dihydroxycinnamate + H2O + NAD+ (R06787, EC 1.14.13.127). Catalysed by 3-(3-hydroxy-phenyl)propionate hydroxylase: AU252_22600.
5. trans-2,3-Dihydroxycinnamate => 2-Hydroxy-6-ketononatrienedioate. Reaction R06788. No gene is listed for this step.
6. 2-Hydroxy-6-ketononatrienedioate => 2-Hydroxy-2,4-pentadienoate. Reaction R06789. No gene is listed for this step.
7. 2-Hydroxy-2,4-pentadienoate => 4-Hydroxy-2-oxopentanoate. 2-Hydroxy-2,4-pentadienoate + H2O <=> 4-Hydroxy-2-oxopentanoate (R02601, EC 4.2.1.80). Catalysed by 2-keto-4-pentenoate hydratase: AU252_17315.
8. 4-Hydroxy-2-oxopentanoate => Acetaldehyde. Acetaldehyde + Pyruvate <=> 4-Hydroxy-2-oxopentanoate (R00750, EC 4.1.3.39). Catalysed by 4-hydroxy 2-oxovalerate aldolase: AU252_17305.
9. Acetaldehyde <=> Acetyl-CoA. Acetaldehyde + CoA + NAD+ <=> Acetyl-CoA + NADH + H+ (R00228, EC 1.2.1.10). Catalysed by acetaldehyde dehydrogenase: AU252_17310.

## Further reactions
- 3-(3-Hydroxyphenyl)propanoic acid => 3-(2,3-Dihydroxyphenyl)propanoate. 3-(3-Hydroxyphenyl)propanoic acid + Oxygen + NADH + H+ <=> 3-(2,3-Dihydroxyphenyl)propanoate + H2O + NAD+ (R06786, EC 1.14.13.127). Catalysed by 3-(3-hydroxy-phenyl)propionate hydroxylase: AU252_22600.
- Phenylpropanoate => cis-3-(Carboxy-ethyl)-3,5-cyclo-hexadiene-1,2-diol. Phenylpropanoate + Oxygen + NADH + H+ <=> cis-3-(Carboxy-ethyl)-3,5-cyclo-hexadiene-1,2-diol + NAD+ (R06782, EC 1.14.12.19). Catalysed by 3-phenylpropionate/trans-cinnamate dioxygenase ferredoxin reductase component: AU252_03960, AU252_18125; 3-phenylpropionate/trans-cinnamate dioxygenase ferredoxin component: AU252_21915.
- Phenylacetyl-CoA => Phenylacetic acid. Phenylacetyl-CoA + H2O <=> Phenylacetic acid + CoA (R09840, EC 3.1.2.-). Catalysed by acyl-CoA thioesterase: AU252_15075.
- Phenylpyruvate <=> L-Phenylalanine. L-Phenylalanine + 2-Oxoglutarate <=> Phenylpyruvate + L-Glutamate (R00694, EC 2.6.1.1, 2.6.1.9). Catalysed by aspartate aminotransferase: AU252_03265, AU252_16745; histidinol-phosphate aminotransferase: AU252_03045, AU252_10875, AU252_05230; aspartate aminotransferase: AU252_20480.
- 2-Phenylacetamide => Phenylacetic acid. 2-Phenylacetamide + H2O <=> Phenylacetic acid + Ammonia (R02540, EC 3.5.1.4). Catalysed by amidase: AU252_09045.
- Phenethylamine <=> Phenylacetaldehyde. Phenethylamine + Oxygen + H2O <=> Phenylacetaldehyde + Ammonia + Hydrogen peroxide (R02613, EC 1.4.3.21). Catalysed by primary-amine oxidase: tynA (AU252_12820).
- Phenylethyl alcohol <=> Phenylacetaldehyde. Phenylethyl alcohol + NAD+ <=> Phenylacetaldehyde + NADH + H+ (R02611, EC 1.1.1.90). Catalysed by aryl-alcohol dehydrogenase: AU252_00360, AU252_00380, AU252_22685.

## Compounds on the reference map, across all species
Pyruvate; Acetyl-CoA; Succinate; L-Phenylalanine; L-Tyrosine; Acetaldehyde; Succinyl-CoA; Fumarate; Phenylpyruvate; trans-Cinnamate; Benzoyl-CoA; Phenylacetyl-CoA; 2-Hydroxy-2,4-pentadienoate; Phenylacetaldehyde; 4-Hydroxyphenylacetate; 3-(2-Hydroxyphenyl)propanoate; trans-2-Hydroxycinnamate; alpha-Oxo-benzeneacetic acid; 3-Oxoadipyl-CoA; D-Phenylalanine; 2-Phenylacetamide; 2-Hydroxy-3-phenylpropenoate; N-Acetyl-L-phenylalanine; 4-Hydroxy-2-oxopentanoate; 3-(2,3-Dihydroxyphenyl)propanoate; Phenylacetylglutamine; 2-Hydroxy-6-oxonona-2,4-diene-1,9-dioate; Phenethylamine; 3-Hydroxyphenylacetate; Phenylacetylglycine; Phenyllactate; Phenylpropanoate; 2-Hydroxyphenylacetate; Phenylethyl alcohol; 2,6-Dihydroxyphenylacetate; Phenylacetic acid; 3-(3-Hydroxyphenyl)propanoic acid; cis-3-(Carboxy-ethyl)-3,5-cyclo-hexadiene-1,2-diol; trans-3-Hydroxycinnamate; cis-3-(3-Carboxyethenyl)-3,5-cyclohexadiene-1,2-diol; trans-2,3-Dihydroxycinnamate; 2-Hydroxy-6-ketononatrienedioate; 5-Carboxy-2-pentenoyl-CoA; (3S)-3-Hydroxyadipyl-CoA; Phenylglyoxylyl-CoA; 3-Oxo-5,6-dehydrosuberyl-CoA; 3-Oxo-5,6-dehydrosuberyl-CoA semialdehyde; 2-Oxepin-2(3H)-ylideneacetyl-CoA; 2-(1,2-Epoxy-1,2-dihydrophenyl)acetyl-CoA

This pathway is Phenylalanine metabolism - Pseudarthrobacter sulfonivorans.
KEGG pathway psul00360
Class: Metabolism > Amino acid metabolism

## Related pathways
- Glycolysis / Gluconeogenesis; Citrate cycle (TCA cycle); Tyrosine metabolism; Benzoate degradation; Phenylalanine, tyrosine and tryptophan biosynthesis; Styrene degradation
